A KEGG organism pathway
Organism: Caproicibacterium argilliputei (Prokaryotes > Bacteria > Clostridia > Caproicibacterium)
Derived from the reference map by orthology, which does not show that the pathway is active here.
Only part of this genome's gene assignments is listed here.

Reactions:
  beta-D-Glucuronoside => D-Glucuronate. H2O + beta-D-Glucuronoside <=> D-Glucuronate + Alcohol (R01478, EC 3.2.1.31). Catalysed by beta-glucuronidase: uidA (PXC00_04425).
  L-Ribulose 5-phosphate <=> D-Xylulose 5-phosphate (R05850, EC 5.1.3.4). Catalysed by L-ribulose-5-phosphate 4-epimerase: PXC00_12300.

Name of this pathway: Ascorbate and aldarate metabolism - Caproicibacterium argilliputei
KEGG pathway carl00053
Class: Metabolism > Carbohydrate metabolism
